A KEGG organism pathway
Organism: Gimesia algae (Prokaryotes > Bacteria > Planctomycetota > Gimesia)
Projected from a reference pathway through KEGG orthologs, so not all of it need apply to this organism.
Only part of this genome's gene assignments is listed here.

Reaction sequence 1:
(1) Sulfate <=> Adenylyl sulfate. ATP + Sulfate <=> Diphosphate + Adenylyl sulfate (R00529, EC 2.7.7.4). Catalysed by sulfate adenylyltransferase: sat (Pan161_36080).
(2) Adenylyl sulfate => 3'-Phosphoadenylyl sulfate. ATP + Adenylyl sulfate <=> ADP + 3'-Phosphoadenylyl sulfate (R00509, EC 2.7.1.25). Catalysed by adenylylsulfate kinase: cysC (Pan161_47400).
(3) 3'-Phosphoadenylyl sulfate => Sulfite. Thioredoxin + 3'-Phosphoadenylyl sulfate <=> Thioredoxin disulfide + Sulfite + Adenosine 3',5'-bisphosphate (R02021, EC 1.8.4.8). Catalysed by phosphoadenosine phosphosulfate reductase: cysH (Pan161_41100).
(4) Sulfite <=> Hydrogen sulfide. Hydrogen sulfide + 6 Oxidized ferredoxin + 3 H2O <=> Sulfite + 6 Reduced ferredoxin + 6 H+ (R00859, EC 1.8.7.1). Catalysed by sulfite reductase (ferredoxin): sir (Pan161_40960).

Reaction sequence 2:
(1) L-Serine => O-Acetyl-L-serine. L-Serine + Acetyl-CoA <=> O-Acetyl-L-serine + CoA (R00586, EC 2.3.1.30). Catalysed by serine O-acetyltransferase: cysE_1 (Pan161_33790), cysE_2 (Pan161_56580).
(2) O-Acetyl-L-serine + Hydrogen sulfide => L-Cysteine. O-Acetyl-L-serine + Hydrogen sulfide <=> L-Cysteine + Acetate (R00897, EC 2.5.1.47). Catalysed by cysteine synthase: cysK (Pan161_61190).

Further reactions:
  Hydrogen sulfide => Polysulfide. n Hydrogen sulfide + n Quinone <=> Polysulfide + n Hydroquinone (R10152, EC 1.8.5.4). Catalysed by sulfide:quinone oxidoreductase: fccB (Pan161_04650).
  L-Homoserine => O-Succinyl-L-homoserine. Succinyl-CoA + L-Homoserine <=> CoA + O-Succinyl-L-homoserine (R01777, EC 2.3.1.46). Catalysed by homoserine O-acetyltransferase/O-succinyltransferase: metX (Pan161_47140).

The pathway described above: Sulfur metabolism - Gimesia algae
KEGG pathway gax00920
Class: Metabolism > Energy metabolism

Modules complete in this genome:
  Cysteine biosynthesis, serine => cysteine (M00021)
  Assimilatory sulfate reduction, sulfate => H2S (M00176)
